G-protein beta:gamma signalling

Organism: Canis familiaris
Source: Reactome R-CFA-397795

Inferred computationally, by protein orthology, from the curated human pathway; names of forms and residue numbers follow that pathway's proteins.

Part of: GPCR downstream signalling
Contains the pathways:
- G beta:gamma signalling through PI3Kgamma
- G beta:gamma signalling through BTK
- G beta:gamma signalling through CDC42
- G beta:gamma signalling through PLC beta

PMID: 18834311

Genes (sub-pathways included) (26): A0A8I3PVV6, A0A8I3RYN2, ARHGEF6, BTK, CDC42, GNB1, GNB2, GNB3, GNB4, GNB5, GNG11, GNG13, GNG2, GNG3, GNG4, GNG8, GNGT1, GNGT2, LOC119877015, PAK1, PIK3CG, PIK3R5, PIK3R6, PLCB1, PLCB2, PLCB3